# Galactose metabolism - Radiobacillus deserti
KEGG pathway aqt00052
Organism: Radiobacillus deserti (Prokaryotes > Bacteria > Bacilli > Radiobacillus)
Derived from the reference map by orthology, which does not show that the pathway is active here.
Class: Metabolism > Carbohydrate metabolism

## Galactose degradation, Leloir pathway, galactose => alpha-D-glucose-1P (module M00632, complete in this genome)
(1) D-Galactose <=> alpha-D-Galactose (R10619, EC 5.1.3.3). Catalysed by aldose 1-epimerase: FN924_17420.
(2) alpha-D-Galactose => alpha-D-Galactose 1-phosphate. ATP + alpha-D-Galactose <=> ADP + alpha-D-Galactose 1-phosphate (R01092, EC 2.7.1.6). Catalysed by galactokinase: FN924_17405.
(3) alpha-D-Galactose 1-phosphate + UDP-glucose <=> UDP-alpha-D-galactose + D-Glucose 1-phosphate. UDP-glucose + alpha-D-Galactose 1-phosphate <=> D-Glucose 1-phosphate + UDP-alpha-D-galactose (R00955, EC 2.7.7.12). Catalysed by UDPglucose--hexose-1-phosphate uridylyltransferase: galT (FN924_17415).
(4) UDP-alpha-D-galactose <=> UDP-glucose. UDP-glucose <=> UDP-alpha-D-galactose (R00291, EC 5.1.3.2). Catalysed by UDP-glucose 4-epimerase: galE (FN924_17410), FN924_03255.

## Further reactions
D-Tagatose 6-phosphate <=> D-Tagatose 1,6-bisphosphate. D-Tagatose 6-phosphate + ATP <=> D-Tagatose 1,6-bisphosphate + ADP (R03236, EC 2.7.1.11). Catalysed by 6-phosphofructokinase 1: pfkA (FN924_11985).
D-Tagatose 6-phosphate <=> D-Tagatose 1,6-bisphosphate. CTP + D-Tagatose 6-phosphate <=> CDP + D-Tagatose 1,6-bisphosphate (R03237, EC 2.7.1.11). Catalysed by 6-phosphofructokinase 1: pfkA.
D-Tagatose 6-phosphate <=> D-Tagatose 1,6-bisphosphate. UTP + D-Tagatose 6-phosphate <=> UDP + D-Tagatose 1,6-bisphosphate (R03238, EC 2.7.1.11). Catalysed by 6-phosphofructokinase 1: pfkA.
D-Tagatose 6-phosphate <=> D-Tagatose 1,6-bisphosphate. ITP + D-Tagatose 6-phosphate <=> IDP + D-Tagatose 1,6-bisphosphate (R03239, EC 2.7.1.11). Catalysed by 6-phosphofructokinase 1: pfkA.
Lactose => alpha-D-Glucose + D-Galactose. Lactose + H2O <=> alpha-D-Glucose + D-Galactose (R01678, EC 3.2.1.23). Catalysed by beta-galactosidase: FN924_15240.
alpha-D-Glucose <=> alpha-D-Glucose 6-phosphate. ATP + alpha-D-Glucose <=> ADP + alpha-D-Glucose 6-phosphate (R01786, EC 2.7.1.2). Catalysed by glucokinase: FN924_10635, FN924_18570.
Galactan => D-Galactose. Galactan + H2O <=> D-Galactose + Galactan (R01105, EC 3.2.1.23). Catalysed by beta-galactosidase: FN924_15240; beta-galactosidase: FN924_05275, FN924_18145.
alpha-D-Galactosyl-(1->3)-1D-myo-inositol <=> D-Galactose + myo-Inositol. alpha-D-Galactosyl-(1->3)-1D-myo-inositol + H2O <=> myo-Inositol + D-Galactose (R01194, EC 3.2.1.22). Catalysed by alpha-galactosidase: FN924_05270.
Raffinose => Sucrose. Raffinose + H2O <=> D-Galactose + Sucrose (R01103, EC 3.2.1.22). Catalysed by alpha-galactosidase: FN924_05270.
Sucrose => D-Glucose + D-Fructose. Sucrose + H2O <=> D-Fructose + D-Glucose (R00801, EC 3.2.1.20). Catalysed by alpha-glucosidase: FN924_17885.
Melibiose => D-Galactose + D-Glucose. Melibiose + H2O <=> D-Galactose + D-Glucose (R01101, EC 3.2.1.22). Catalysed by alpha-galactosidase: FN924_05270.
Stachyose => D-Galactose + Raffinose. Stachyose + H2O <=> Raffinose + D-Galactose (R03634, EC 3.2.1.22). Catalysed by alpha-galactosidase: FN924_05270.
D-Gal alpha 1->6D-Gal alpha 1->6D-Glucose => Melibiose + D-Galactose. D-Gal alpha 1->6D-Gal alpha 1->6D-Glucose + H2O <=> D-Galactose + Melibiose (R05549, EC 3.2.1.22). Catalysed by alpha-galactosidase: FN924_05270.
D-Glucose 1-phosphate <=> UDP-glucose. UTP + D-Glucose 1-phosphate <=> Diphosphate + UDP-glucose (R00289, EC 2.7.7.9). Catalysed by UTP--glucose-1-phosphate uridylyltransferase: galU (FN924_14370), galU (FN924_15535).
D-Glucose 1-phosphate <=> alpha-D-Glucose 6-phosphate (R00959, EC 5.4.2.2). Catalysed by phosphoglucomutase: FN924_16960.
3-beta-D-Galactosyl-sn-glycerol <=> Glycerol + D-Galactose. 3-beta-D-Galactosyl-sn-glycerol + H2O <=> D-Galactose + Glycerol (R01104, EC 3.2.1.22). Catalysed by alpha-galactosidase: FN924_05270.
Epimelibiose <=> D-Mannose + D-Galactose. Epimelibiose + H2O <=> D-Mannose + D-Galactose (R01329, EC 3.2.1.22). Catalysed by alpha-galactosidase: FN924_05270.
Melibiitol <=> D-Sorbitol + D-Galactose. Melibiitol + H2O <=> D-Sorbitol + D-Galactose (R02926, EC 3.2.1.22). Catalysed by alpha-galactosidase: FN924_05270.

## Modules complete in this genome
Galactose degradation, Leloir pathway, galactose => alpha-D-glucose-1P (M00632)
UDP-Gal biosynthesis, Gal => UDP-Gal (M00554)
